Organism: Mesorhizobium atlanticum. Proteins placed by automatic annotation (unreviewed entries).

Sub-pathway: L-homocysteine from O-succinyl-L-homoserine
Step 1 of 1. Genes: metZ (DPM35_14080, A0A330GQ80)
  O-succinyl-L-homoserine + hydrogen sulfide = L-homocysteine + succinate [RHEA:27826]

Sub-pathway: L-homoserine from L-aspartate
Step 1 of 3: aspartate kinase (EC 2.7.2.4). Genes: DPM35_31460 (A0A330GH24)
  L-aspartate + ATP = 4-phospho-L-aspartate + ADP [RHEA:23776]
Step 2 of 3: aspartate-semialdehyde dehydrogenase (EC 1.2.1.11). Genes: asd (DPM35_18700, A0A330GPF2)
  L-aspartate 4-semialdehyde + phosphate + NADP(+) = 4-phospho-L-aspartate + NADPH + H(+) [RHEA:24284]

Sub-pathway: L-methionine from L-homocysteine (MetE route)
Step 1 of 1: 5-methyltetrahydropteroyltriglutamate--homocysteine S-methyltransferase (EC 2.1.1.14). Genes: metE (DPM35_26565, A0A330GKC3)
  5-methyltetrahydropteroyltri-L-glutamate + L-homocysteine = tetrahydropteroyltri-L-glutamate + L-methionine [RHEA:21196]

Sub-pathway: O-acetyl-L-homoserine from L-homoserine
Step 1 of 1: homoserine O-acetyltransferase (EC 2.3.1.31). Genes: metXA (DPM35_22900, A0A330GKV4)
  L-homoserine + acetyl-CoA = O-acetyl-L-homoserine + CoA [RHEA:13701]

Not placed at a step:
Other members. Genes: DPM35_12690 (A0A330GYF0)

Pathway: L-methionine biosynthesis via de novo pathway (amino-acid biosynthesis) in Mesorhizobium atlanticum.
